A KEGG organism pathway
Organism: Mycobacterium stomatepiae (Prokaryotes > Bacteria > Actinomycetota > Mycobacterium)
Derived from the reference map by orthology, which does not show that the pathway is active here.

Reaction sequence 1:
(1) beta-D-Glucose 6-phosphate => D-Glucono-1,5-lactone 6-phosphate. beta-D-Glucose 6-phosphate + NADP+ <=> D-Glucono-1,5-lactone 6-phosphate + NADPH + H+ (R02736, EC 1.1.1.363, 1.1.1.49). Catalysed by glucose-6-phosphate 1-dehydrogenase: zwf (MSTO_05510), zwf2 (MSTO_12610), zwf1 (MSTO_51630). Alternatively: beta-D-Glucose 6-phosphate + NAD+ <=> D-Glucono-1,5-lactone 6-phosphate + NADH + H+ (R10907, EC 1.1.1.363). Catalysed by glucose-6-phosphate 1-dehydrogenase: zwf, zwf2, zwf1.
(2) D-Glucono-1,5-lactone 6-phosphate => 6-Phospho-D-gluconate. D-Glucono-1,5-lactone 6-phosphate + H2O <=> 6-Phospho-D-gluconate (R02035, EC 3.1.1.31). Catalysed by 6-phosphogluconolactonase: pgl (MSTO_12630).
(3) 6-Phospho-D-gluconate => D-Ribulose 5-phosphate. 6-Phospho-D-gluconate + NADP+ <=> D-Ribulose 5-phosphate + CO2 + NADPH + H+ (R01528, EC 1.1.1.44). Catalysed by 6-phosphogluconate dehydrogenase: gnd (MSTO_07480), gnd2 (MSTO_51640). Alternatively: 6-Phospho-D-gluconate + NAD+ <=> D-Ribulose 5-phosphate + CO2 + NADH + H+ (R10221, EC 1.1.1.343). Catalysed by 6-phosphogluconate dehydrogenase: gnd, gnd2.
(4) D-Ribulose 5-phosphate <=> D-Xylulose 5-phosphate (R01529, EC 5.1.3.1). Catalysed by ribulose-phosphate 3-epimerase: rpe (MSTO_12950), MSTO_20590.
(5) From the product of step 3: D-Ribulose 5-phosphate <=> D-Ribose 5-phosphate. D-Ribose 5-phosphate <=> D-Ribulose 5-phosphate (R01056, EC 5.3.1.6). Catalysed by ribose 5-phosphate isomerase B: rpiB (MSTO_56350).
(6) D-Ribose 5-phosphate + D-Xylulose 5-phosphate <=> Sedoheptulose 7-phosphate + D-Glyceraldehyde 3-phosphate. Sedoheptulose 7-phosphate + D-Glyceraldehyde 3-phosphate <=> D-Ribose 5-phosphate + D-Xylulose 5-phosphate (R01641, EC 2.2.1.1). Catalysed by transketolase: tkt_1 (MSTO_12590), tkt_2 (MSTO_20600).
(7) Sedoheptulose 7-phosphate + D-Glyceraldehyde 3-phosphate <=> D-Erythrose 4-phosphate + D-Fructose 6-phosphate (R08575, EC 2.2.1.2). Catalysed by transaldolase: tal (MSTO_12600).
(8) D-Erythrose 4-phosphate + D-Xylulose 5-phosphate <=> D-Fructose 6-phosphate + D-Glyceraldehyde 3-phosphate. D-Fructose 6-phosphate + D-Glyceraldehyde 3-phosphate <=> D-Erythrose 4-phosphate + D-Xylulose 5-phosphate (R01067, EC 2.2.1.1). Catalysed by transketolase: tkt_1, tkt_2.
(9) D-Fructose 6-phosphate <=> alpha-D-Glucose 6-phosphate. alpha-D-Glucose 6-phosphate <=> D-Fructose 6-phosphate (R13199, EC 5.3.1.9). Catalysed by glucose-6-phosphate isomerase: pgi (MSTO_49540).
(10) alpha-D-Glucose 6-phosphate <=> beta-D-Glucose 6-phosphate (R02739, EC 5.3.1.9). Catalysed by glucose-6-phosphate isomerase: pgi.

Reaction sequence 2 (genes listed for only part of it):
(1) D-Ribulose 5-phosphate + Formaldehyde <=> D-arabino-Hex-3-ulose 6-phosphate. Reaction R05338. No gene is listed for this step.
(2) D-arabino-Hex-3-ulose 6-phosphate <=> D-Fructose 6-phosphate. Reaction R05339. No gene is listed for this step.
(3) D-Fructose 6-phosphate => D-Fructose 1,6-bisphosphate. ATP + D-Fructose 6-phosphate <=> ADP + D-Fructose 1,6-bisphosphate (R00756, EC 2.7.1.11). Catalysed by 6-phosphofructokinase 2: pfkB (MSTO_04750); ATP-dependent phosphofructokinase / diphosphate-dependent phosphofructokinase: pfkA (MSTO_19080).
(4) D-Fructose 1,6-bisphosphate <=> D-Glyceraldehyde 3-phosphate. D-Fructose 1,6-bisphosphate <=> Glycerone phosphate + D-Glyceraldehyde 3-phosphate (R01068, EC 4.1.2.13). Catalysed by fructose-bisphosphate aldolase, class I: fbaB (MSTO_20550), MSTO_38160; fructose-bisphosphate aldolase, class II: fba (MSTO_32960).

Further reactions:
D-Ribose 5-phosphate <=> 5-Phospho-alpha-D-ribose 1-diphosphate. ATP + D-Ribose 5-phosphate <=> AMP + 5-Phospho-alpha-D-ribose 1-diphosphate (R01049, EC 2.7.6.1). Catalysed by ribose-phosphate pyrophosphokinase: prs (MSTO_50680).
D-Xylulose 5-phosphate => D-Glyceraldehyde 3-phosphate. D-Xylulose 5-phosphate + Orthophosphate <=> Acetyl phosphate + D-Glyceraldehyde 3-phosphate + H2O (R01621, EC 4.1.2.9). Catalysed by xylulose-5-phosphate/fructose-6-phosphate phosphoketolase: xfp (MSTO_07280).
D-Fructose 6-phosphate <=> D-Fructose 1,6-bisphosphate. Diphosphate + D-Fructose 6-phosphate <=> Orthophosphate + D-Fructose 1,6-bisphosphate (R00764, EC 2.7.1.90). Catalysed by ATP-dependent phosphofructokinase / diphosphate-dependent phosphofructokinase: pfkA.
D-Fructose 1,6-bisphosphate => D-Fructose 6-phosphate. D-Fructose 1,6-bisphosphate + H2O <=> D-Fructose 6-phosphate + Orthophosphate (R00762, EC 3.1.3.11). Catalysed by fructose-1,6-bisphosphatase I / sedoheptulose-1,7-bisphosphatase: fbp (MSTO_20370); fructose-1,6-bisphosphatase II: glpX (MSTO_51370).
alpha-D-Glucose 6-phosphate <=> beta-D-Fructose 6-phosphate (R02740, EC 5.3.1.9). Catalysed by glucose-6-phosphate isomerase: pgi.
D-Gluconic acid => 6-Phospho-D-gluconate. ATP + D-Gluconic acid <=> ADP + 6-Phospho-D-gluconate (R01737, EC 2.7.1.12). Catalysed by gluconokinase: aroK_1 (MSTO_03800).
D-Glucono-1,5-lactone => D-Gluconic acid. D-Glucono-1,5-lactone + H2O <=> D-Gluconic acid (R01519, EC 3.1.1.17). Catalysed by gluconolactonase: MSTO_21730, MSTO_22180.
D-Ribose <=> D-Ribose 5-phosphate. ATP + D-Ribose <=> ADP + D-Ribose 5-phosphate (R01051, EC 2.7.1.15). Catalysed by ribokinase: rbsK (MSTO_56820).
alpha-D-Ribose 1-phosphate <=> D-Ribose 5-phosphate (R01057, EC 5.4.2.2). Catalysed by phosphoglucomutase: pgmA (MSTO_20740).
2-Deoxy-D-ribose 5-phosphate <=> D-Glyceraldehyde 3-phosphate. 2-Deoxy-D-ribose 5-phosphate <=> D-Glyceraldehyde 3-phosphate + Acetaldehyde (R01066, EC 4.1.2.4). Catalysed by deoxyribose-phosphate aldolase: deoC (MSTO_31670).
Deoxyribose <=> 2-Deoxy-D-ribose 5-phosphate. 2-Deoxy-D-ribose 5-phosphate + ADP <=> Deoxyribose + ATP (R02750, EC 2.7.1.15). Catalysed by ribokinase: rbsK.

Compounds on the reference map, across all species:
Pyruvate; D-Glucose; D-Fructose 6-phosphate; D-Ribose 5-phosphate; D-Glyceraldehyde 3-phosphate; 5-Phospho-alpha-D-ribose 1-diphosphate; D-Ribose; 3-Phospho-D-glycerate; D-Glucono-1,5-lactone; D-Ribulose 5-phosphate; 2-Dehydro-3-deoxy-D-gluconate; beta-D-Glucose; D-Xylulose 5-phosphate; D-Gluconic acid; D-Glycerate; D-Erythrose 4-phosphate; 6-Phospho-D-gluconate; D-Fructose 1,6-bisphosphate; D-Glyceraldehyde; alpha-D-Ribose 1-phosphate; 2-Phospho-D-glycerate; alpha-D-Glucose 6-phosphate; 2-Deoxy-D-ribose 1-phosphate; 2-Deoxy-D-ribose 5-phosphate; D-Ribose 1,5-bisphosphate; beta-D-Glucose 6-phosphate; D-Ribulose 1,5-bisphosphate; 6-Phospho-2-dehydro-D-gluconate; D-Glucono-1,5-lactone 6-phosphate; Deoxyribose; Sedoheptulose; 2-Amino-2-deoxy-D-gluconate; 2-Dehydro-3-deoxy-6-phospho-D-gluconate; Sedoheptulose 7-phosphate; D-arabino-Hex-3-ulose 6-phosphate; 2-Keto-D-gluconic acid; D-Glucosaminate-6-phosphate

This pathway is Pentose phosphate pathway - Mycobacterium stomatepiae.
KEGG pathway msto00030
Class: Metabolism > Carbohydrate metabolism

The pentose phosphate pathway is a process of glucose turnover that produces NADPH as reducing equivalents and pentoses as essential parts of nucleotides. There are two different phases in the pathway. One is irreversible oxidative phase in which glucose-6P is converted to ribulose-5P by oxidative decarboxylation, and NADPH is generated. The other is reversible non-oxidative phase in which phosphorylated sugars are interconverted to generate xylulose-5P, ribulose-5P, and ribose-5P. Phosphoribosyl pyrophosphate (PRPP) formed from ribose-5P is an activated compound used in the biosynthesis of histidine and purine/pyrimidine nucleotides. This pathway map also shows the Entner-Doudoroff pathway where 6-P-gluconate is dehydrated and then cleaved into pyruvate and glyceraldehyde-3P.

Modules complete in this genome:
Pentose phosphate pathway (Pentose phosphate cycle) (M00004)
PRPP biosynthesis, ribose-5P => PRPP (M00005)
Pentose phosphate pathway, oxidative phase, glucose-6P => ribulose-5P (M00006)
Pentose phosphate pathway, non-oxidative phase, fructose-6P => ribose-5P (M00007)

Related pathways:
Glycolysis / Gluconeogenesis; Pentose and glucuronate interconversions; Galactose metabolism; Purine metabolism; Pyrimidine metabolism; Histidine metabolism; Glyoxylate and dicarboxylate metabolism; Vitamin B6 metabolism
